Exopolysaccharide biosynthesis - Burkholderia arboris
KEGG pathway bari00543
Organism: Burkholderia arboris (Prokaryotes > Bacteria > Betaproteobacteria > Burkholderia)
Projected from a reference pathway through KEGG orthologs, so not all of it need apply to this organism.
Class: Metabolism > Glycan biosynthesis and metabolism

[Genes]
- pgaC (NLX30_32530): poly-beta-1,6-N-acetyl-D-glucosamine synthase [K11936; EC 2.4.1.-]
- cysE (NLX30_12145): serine O-acetyltransferase [K00640; EC 2.3.1.30]
- NLX30_20200: serine acetyltransferase [K00640; EC 2.3.1.30]
- NLX30_22575: serine acetyltransferase [K00640; EC 2.3.1.30]
